Organism: Marchantia polymorpha. Proteins placed by automatic annotation (unreviewed entries).

Sub-pathway: L-histidine from 5-phospho-alpha-D-ribose 1-diphosphate
Step 1 of 9: ATP phosphoribosyltransferase (EC 2.4.2.17). Genes: MARPO_0157s0018 (A0A2R6W4A0)
  1-(5-phospho-beta-D-ribosyl)-ATP + diphosphate = 5-phospho-alpha-D-ribose 1-diphosphate + ATP [RHEA:18473]
Step 3 of 9: phosphoribosyl-AMP cyclohydrolase (EC 3.5.4.19); phosphoribosyl-ATP diphosphatase (EC 3.6.1.31). Genes: MARPO_0010s0125 (A0A2R6XKU4)
  1-(5-phospho-beta-D-ribosyl)-5'-AMP + H2O = 1-(5-phospho-beta-D-ribosyl)-5-[(5-phospho-beta-D-ribosylamino)methylideneamino]imidazole-4-carboxamide [RHEA:20049]
  1-(5-phospho-beta-D-ribosyl)-ATP + H2O = 1-(5-phospho-beta-D-ribosyl)-5'-AMP + diphosphate + H(+) [RHEA:22828]
Step 4 of 9: 1-(5-phosphoribosyl)-5-[(5-phosphoribosylamino)methylideneamino]imidazole-4-carboxamide isomerase (EC 5.3.1.16). Genes: MARPO_0011s0027 (A0A2R6XJT9)
  1-(5-phospho-beta-D-ribosyl)-5-[(5-phospho-beta-D-ribosylamino)methylideneamino]imidazole-4-carboxamide = 5-[(5-phospho-1-deoxy-D-ribulos-1-ylimino)methylamino]-1-(5-phospho-beta-D-ribosyl)imidazole-4-carboxamide [RHEA:15469]
Step 5 of 9: imidazole glycerol-phosphate synthase (EC 4.3.2.10); glutaminase (EC 3.5.1.2). Genes: MARPO_0071s0086 (A0A2R6WNQ1)
  5-[(5-phospho-1-deoxy-D-ribulos-1-ylimino)methylamino]-1-(5-phospho-beta-D-ribosyl)imidazole-4-carboxamide + L-glutamine = D-erythro-1-(imidazol-4-yl)glycerol 3-phosphate + 5-amino-1-(5-phospho-beta-D-ribosyl)imidazole-4-carboxamide + L-glutamate + H(+) [RHEA:24793]
  L-glutamine + H2O = L-glutamate + NH4(+) [RHEA:15889]
Step 6 of 9: imidazoleglycerol-phosphate dehydratase (EC 4.2.1.19). Genes: MARPO_0095s0045 (A0A2R6WG16)
  D-erythro-1-(imidazol-4-yl)glycerol 3-phosphate = 3-(imidazol-4-yl)-2-oxopropyl phosphate + H2O [RHEA:11040]
Step 8 of 9: histidinol-phosphatase (EC 3.1.3.15). Genes: MARPO_0009s0236 (A0A2R6XM55)
  L-histidinol phosphate + H2O = L-histidinol + phosphate [RHEA:14465]
Step 9 of 9: histidinol dehydrogenase (EC 1.1.1.23). Genes: MARPO_0060s0093 (A0A2R6WT39)
  L-histidinol + 2 NAD(+) + H2O = L-histidine + 2 NADH + 3 H(+) [RHEA:20641]

Pathway: L-histidine biosynthesis (amino-acid biosynthesis) in Marchantia polymorpha.
